Organism: Agromyces atrinae. Proteins placed by automatic annotation (unreviewed entries).

Member: UDP-glucose--hexose-1-phosphate uridylyltransferase (EC 2.7.7.12). Genes: galT (ESP50_05775, A0A4V1R2K0)
  alpha-D-galactose 1-phosphate + UDP-alpha-D-glucose = alpha-D-glucose 1-phosphate + UDP-alpha-D-galactose [RHEA:13989]
Member: UDP-glucose 4-epimerase (EC 5.1.3.2). Genes: galE (ESP50_05235, A0A4Q2M5C9), galE (ESP50_06585, A0A4V1R2L5)
  UDP-alpha-D-glucose = UDP-alpha-D-galactose [RHEA:22168]

Pathway: galactose metabolism (carbohydrate metabolism) in Agromyces atrinae.
